GDP-alpha-D-mannose biosynthesis in Apis cerana

Class: Nucleotide-sugar biosynthesis. Proteins placed by automatic annotation (unreviewed entries).

Sub-pathway: alpha-D-mannose 1-phosphate from D-fructose 6-phosphate
Step 2 of 2: phosphomannomutase (EC 5.4.2.8). Genes: ACCB11424 (V9ILM1)
  alpha-D-mannose 1-phosphate = D-mannose 6-phosphate [RHEA:11140]

Not placed at a step:
Other members. Genes: ACCB07238 (V9II08)
